Propanoate metabolism - Vibrio ziniensis
KEGG pathway vzi00640
Organism: Vibrio ziniensis (Prokaryotes > Bacteria > other Gammaproteobacteria > Vibrio)
Projected from a reference pathway through KEGG orthologs, so not all of it need apply to this organism.
Only part of this genome's gene assignments is listed here.
Class: Metabolism > Carbohydrate metabolism

Methylcitrate cycle (module M00982, complete in this genome)
Step 1: Oxaloacetate + Propanoyl-CoA <=> 2-Methylcitrate. 2-Methylcitrate + CoA <=> Propanoyl-CoA + Oxaloacetate + H2O (R00931, EC 2.3.3.5). Catalysed by 2-methylcitrate synthase: prpC (G5S32_07525).
Step 2: 2-Methylcitrate => 2-Methyl-trans-aconitate. 2-Methylcitrate <=> 2-Methyl-trans-aconitate + H2O (R11263, EC 4.2.1.117). Catalysed by 2-methylcitrate dehydratase (2-methyl-trans-aconitate forming): acnD (G5S32_07520).
Step 3: 2-Methyl-trans-aconitate <=> (Z)-But-2-ene-1,2,3-tricarboxylate (R11264, EC 5.3.3.-). Catalysed by 2-methylaconitate isomerase: prpF (G5S32_07515).
Step 4: (Z)-But-2-ene-1,2,3-tricarboxylate <=> (2S,3R)-3-Hydroxybutane-1,2,3-tricarboxylate. (2S,3R)-3-Hydroxybutane-1,2,3-tricarboxylate <=> (Z)-But-2-ene-1,2,3-tricarboxylate + H2O (R04425, EC 4.2.1.99). Catalysed by aconitate hydratase 2 / 2-methylisocitrate dehydratase: acnB (G5S32_02505).
Step 5: (2S,3R)-3-Hydroxybutane-1,2,3-tricarboxylate <=> Succinate. (2S,3R)-3-Hydroxybutane-1,2,3-tricarboxylate <=> Pyruvate + Succinate (R00409, EC 4.1.3.30). Catalysed by isocitrate/methylisocitrate lyase: aceA (G5S32_03220); methylisocitrate lyase: prpB (G5S32_07530).
Step 6: Succinate => Fumarate. Quinone + Succinate <=> Hydroquinone + Fumarate (R02164, EC 1.3.5.1). Catalysed by succinate dehydrogenase flavoprotein subunit: sdhA (G5S32_10415); succinate dehydrogenase iron-sulfur subunit: G5S32_10410; succinate dehydrogenase cytochrome b subunit: sdhC (G5S32_10425); succinate dehydrogenase membrane anchor subunit: sdhD (G5S32_10420); succinate dehydrogenase flavoprotein subunit: frdA (G5S32_01095); succinate dehydrogenase iron-sulfur subunit: G5S32_01090; succinate dehydrogenase subunit C: frdC (G5S32_01085); succinate dehydrogenase subunit D: frdD (G5S32_01080).
Step 7: Fumarate => (S)-Malate. Reaction R01082.
Step 8: (S)-Malate => Oxaloacetate. (S)-Malate + NAD+ <=> Oxaloacetate + NADH + H+ (R00342, EC 1.1.1.37). Catalysed by malate dehydrogenase: mdh (G5S32_12855). Alternatively: (S)-Malate + Quinone <=> Oxaloacetate + Hydroquinone (R00361, EC 1.1.5.4). Catalysed by malate dehydrogenase (quinone): mqo (G5S32_20110).

Further reactions
  Propenoyl-CoA <=> 3-Hydroxypropionyl-CoA. 3-Hydroxypropionyl-CoA <=> Propenoyl-CoA + H2O (R03045, EC 4.2.1.17). Catalysed by 3-hydroxyacyl-CoA dehydrogenase / enoyl-CoA hydratase / 3-hydroxybutyryl-CoA epimerase: fadJ (G5S32_04360); 3-hydroxyacyl-CoA dehydrogenase / enoyl-CoA hydratase / 3-hydroxybutyryl-CoA epimerase / enoyl-CoA isomerase: fadB (G5S32_14775).
  Propanoyl-CoA <=> Propionyladenylate. Propionyladenylate + CoA <=> AMP + Propanoyl-CoA (R00926, EC 6.2.1.1). Catalysed by acetyl-CoA synthetase: acs (G5S32_13735).
  Propionyladenylate <=> Propanoate. ATP + Propanoate <=> Diphosphate + Propionyladenylate (R01354, EC 6.2.1.1). Catalysed by acetyl-CoA synthetase: acs.
  Propanoyl phosphate <=> Propanoyl-CoA. Propanoyl-CoA + Orthophosphate <=> Propanoyl phosphate + CoA (R00921, EC 2.3.1.8). Catalysed by phosphate acetyltransferase: pta (G5S32_09225).
  2-Oxobutanoate <=> Propanoyl-CoA. 2-Oxobutanoate + CoA <=> Propanoyl-CoA + Formate (R06987, EC 2.3.1.54). Catalysed by formate C-acetyltransferase: pflB (G5S32_04775).
  Enzyme N6-(dihydrolipoyl)lysine => Enzyme N6-(lipoyl)lysine. Enzyme N6-(dihydrolipoyl)lysine + NAD+ <=> Enzyme N6-(lipoyl)lysine + NADH + H+ (R07618, EC 1.8.1.4). Catalysed by dihydrolipoyl dehydrogenase: lpdA (G5S32_02425).
  Propanoate <=> Propanoyl-CoA. Acetyl-CoA + Propanoate <=> Acetate + Propanoyl-CoA (R00928, EC 2.8.3.1). Catalysed by propionate CoA-transferase: G5S32_06400.
  Propanoate <=> Propanoyl phosphate. ATP + Propanoate <=> ADP + Propanoyl phosphate (R01353, EC 2.7.2.1, 2.7.2.15). Catalysed by acetate kinase: G5S32_16120; propionate kinase: G5S32_07755.
  Propenoyl-CoA => Propanoyl-CoA. Propanoyl-CoA + NADP+ <=> Propenoyl-CoA + NADPH + H+ (R00919, EC 1.3.1.-). Catalysed by acrylyl-CoA reductase (NADPH): G5S32_00080.
  beta-Alanine <=> 3-Oxopropanoate. beta-Alanine + 2-Oxoglutarate <=> 3-Oxopropanoate + L-Glutamate (R00908, EC 2.6.1.19). Catalysed by 4-aminobutyrate aminotransferase / (S)-3-amino-2-methylpropionate transaminase / 5-aminovalerate transaminase: gabT (G5S32_11365).
  Acetyl-CoA => Malonyl-CoA. ATP + Acetyl-CoA + HCO3- <=> ADP + Orthophosphate + Malonyl-CoA (R00742, EC 6.4.1.2). Catalysed by acetyl-CoA carboxylase, biotin carboxylase subunit: accC (G5S32_13755); acetyl-CoA carboxylase carboxyl transferase subunit alpha: accA (G5S32_11175); acetyl-CoA carboxylase biotin carboxyl carrier protein: G5S32_13750.
  Succinate <=> Succinyl-CoA. ATP + Succinate + CoA <=> ADP + Orthophosphate + Succinyl-CoA (R00405, EC 6.2.1.5). Catalysed by succinyl-CoA synthetase alpha subunit: sucD (G5S32_10390); succinyl-CoA synthetase beta subunit: sucC (G5S32_10395).
  2-Hydroxybutanoic acid <=> 2-Oxobutanoate. 2-Hydroxybutanoic acid + NAD+ <=> 2-Oxobutanoate + NADH + H+ (R01000, EC 1.1.1.27). Catalysed by L-lactate dehydrogenase: G5S32_07425.
  Propane-1,2-diol => Propanal. Propane-1,2-diol <=> Propanal + H2O (R02376, EC 4.2.1.28). Catalysed by propanediol dehydratase large subunit: pduC (G5S32_07675); propanediol dehydratase small subunit: pduE (G5S32_07685).
  Propanal => Propane-1-ol. Propane-1-ol + NAD+ <=> Propanal + NADH + H+ (R02377, EC 1.1.1.202). Catalysed by 1-propanol dehydrogenase: G5S32_07730.
  (S)-Lactate <=> Lactoyl-CoA. Lactoyl-CoA + Propanoate <=> (S)-Lactate + Propanoyl-CoA (R01449, EC 2.8.3.1). Catalysed by propionate CoA-transferase: G5S32_06400.

Modules complete in this genome
  Methylcitrate cycle (M00982)
